Pyrimidine degradation in Reichenbachiella BKB1-1

Genome GCF_025502585.1 (Bacteroidota); 6 of 7 orthologous groups present.

- SsuD, Pyrimidine monooxygenase RutA (COG2141; EC 1.14.99.46): N6H18_RS12920 (WP_262308691.1, 329 aa)
  (1) uracil + FMNH2 + NADH + O2 = (Z)-3-ureidoacrylate + FMN + NAD(+) + H2O + H(+). (2) thymine + FMNH2 + NADH + O2 = (Z)-2-methylureidoacrylate + FMN + NAD(+) + H2O + H(+)
- PncA, Ureidoacrylate amidohydrolase (COG1335; EC 3.5.1.110): N6H18_RS15185 (WP_262309131.1, 261 aa)
  (1) (Z)-3-ureidoacrylate + H2O + H(+) = (Z)-3-aminoacrylate + NH4(+) + CO2. (2) (Z)-2-methylureidoacrylate + H2O + H(+) = (Z)-2-methylaminoacrylate + NH4(+) + CO2
- RidA, Enamine deaminase RidA (COG0251; EC 3.5.99.10): N6H18_RS03865 (WP_262310520.1, 126 aa), N6H18_RS05815 (WP_262310897.1, 125 aa), N6H18_RS09455 (WP_262308026.1, 152 aa), N6H18_RS10750 (WP_262308277.1, 129 aa), N6H18_RS11735 (WP_262308464.1, 167 aa), N6H18_RS18360 (WP_262309741.1, 153 aa)
  (1) 2-iminobutanoate + H2O = 2-oxobutanoate + NH4(+). (2) 2-iminopropanoate + H2O = pyruvate + NH4(+)
- NfnB, Malonic semialdehyde reductase (COG0778; EC 1.1.1.298): N6H18_RS05310 (WP_262310798.1, 218 aa), N6H18_RS06960 (WP_316044839.1, 194 aa), N6H18_RS11140 (WP_262308351.1, 210 aa), N6H18_RS11530 (WP_262308427.1, 226 aa)
  3-hydroxypropanoate + NADP(+) = 3-oxopropanoate + NADPH + H(+)
- YdfG, 3-hydroxy acid dehydrogenase (COG4221; 1.1.1.298;EC 1.1.1.381): N6H18_RS03720 (WP_262310493.1, 251 aa), N6H18_RS05505 (WP_262310836.1, 266 aa), N6H18_RS14895 (WP_262309073.1, 237 aa)
  3-hydroxypropanoate + NADP(+) = 3-oxopropanoate + NADPH + H(+); L-allo-threonine + NADP(+) = aminoacetone + CO2 + NADPH
- RutF, NADH-flavin reductase (COG1853; EC 1.5.1.42): N6H18_RS17785 (WP_262309629.1, 305 aa)
  FMNH2 + NAD(+) = FMN + NADH + 2 H(+)
Not found in this genome: UraA (COG2233)
